GDP-alpha-D-mannose biosynthesis in Luteimonas deserti

Class: Nucleotide-sugar biosynthesis. Proteins placed by automatic annotation (unreviewed entries).

Sub-pathway: GDP-alpha-D-mannose from alpha-D-mannose 1-phosphate (GTP route)
Step 1 of 1: mannose-1-phosphate guanylyltransferase (EC 2.7.7.13). Genes: H0E82_05800 (A0A7Z0QP79)
  alpha-D-mannose 1-phosphate + GTP + H(+) = GDP-alpha-D-mannose + diphosphate [RHEA:15229]
